Vitamin B6 metabolism - Methylobacterium tardum
KEGG pathway mtad00750
Organism: Methylobacterium tardum (Prokaryotes > Bacteria > Alphaproteobacteria > Methylobacterium)
Derived from the reference map by orthology, which does not show that the pathway is active here.
Class: Metabolism > Metabolism of cofactors and vitamins

## Pyridoxal phosphate biosynthesis, erythrose-4P => pyridoxal-P (module M00124, partly present)
(1) D-Erythrose 4-phosphate <=> 4-Phospho-D-erythronate. Reaction R01825. No gene is listed for this step.
(2) 4-Phospho-D-erythronate <=> 2-Oxo-3-hydroxy-4-phosphobutanoate. Reaction R04210. No gene is listed for this step.
(3) 2-Oxo-3-hydroxy-4-phosphobutanoate <=> O-Phospho-4-hydroxy-L-threonine. O-Phospho-4-hydroxy-L-threonine + 2-Oxoglutarate <=> 2-Oxo-3-hydroxy-4-phosphobutanoate + L-Glutamate (R05085, EC 2.6.1.52). Catalysed by phosphoserine aminotransferase: M6G65_20220.
(4) O-Phospho-4-hydroxy-L-threonine => 2-Amino-3-oxo-4-phosphonooxybutyrate. O-Phospho-4-hydroxy-L-threonine + NAD+ <=> 2-Amino-3-oxo-4-phosphonooxybutyrate + NADH + H+ (R05681, EC 1.1.1.262). Catalysed by 4-hydroxythreonine-4-phosphate dehydrogenase: pdxA (M6G65_13550).
(5) 2-Amino-3-oxo-4-phosphonooxybutyrate => 3-Amino-2-oxopropyl phosphate. 2-Amino-3-oxo-4-phosphonooxybutyrate <=> 3-Amino-2-oxopropyl phosphate + CO2 (R07406, EC 1.1.1.262). Catalysed by 4-hydroxythreonine-4-phosphate dehydrogenase: pdxA.
(6) 3-Amino-2-oxopropyl phosphate => Pyridoxine phosphate. 3-Amino-2-oxopropyl phosphate + 1-Deoxy-D-xylulose 5-phosphate <=> Pyridoxine phosphate + Orthophosphate + 2 H2O (R05838, EC 2.6.99.2). Catalysed by pyridoxine 5-phosphate synthase: M6G65_31235.
(7) Pyridoxine phosphate => Pyridoxal phosphate. Pyridoxine phosphate + Oxygen <=> Hydrogen peroxide + Pyridoxal phosphate (R00278, EC 1.4.3.5). Catalysed by pyridoxamine 5'-phosphate oxidase: M6G65_11775, pdxH (M6G65_28320).

## Further reactions
- O-Phospho-4-hydroxy-L-threonine => 4-Hydroxy-L-threonine. O-Phospho-4-hydroxy-L-threonine + H2O <=> 4-Hydroxy-L-threonine + Orthophosphate (R05086, EC 4.2.3.1). Catalysed by threonine synthase: thrC (M6G65_08145), M6G65_08400.
- Pyridoxine <=> Pyridoxal. Pyridoxine + NADP+ <=> Pyridoxal + NADPH + H+ (R01708, EC 1.1.1.65). Catalysed by pyridoxine 4-dehydrogenase: M6G65_04740.
- Pyridoxal => Pyridoxal phosphate. ATP + Pyridoxal <=> ADP + Pyridoxal phosphate (R00174, EC 2.7.1.35). Catalysed by pyridoxine kinase: pdxY (M6G65_10415).
- Pyridoxine <=> Pyridoxal. Pyridoxine + Oxygen <=> Pyridoxal + Hydrogen peroxide (R01711, EC 1.4.3.5). Catalysed by pyridoxamine 5'-phosphate oxidase: M6G65_11775, pdxH.
- Pyridoxine => Pyridoxine phosphate. ATP + Pyridoxine <=> ADP + Pyridoxine phosphate (R01909, EC 2.7.1.35). Catalysed by pyridoxine kinase: pdxY.
- Pyridoxamine phosphate => Pyridoxal phosphate. Pyridoxamine phosphate + H2O + Oxygen <=> Pyridoxal phosphate + Ammonia + Hydrogen peroxide (R00277, EC 1.4.3.5). Catalysed by pyridoxamine 5'-phosphate oxidase: M6G65_11775, pdxH.
- Pyridoxamine <=> Pyridoxal. Pyridoxamine + H2O + Oxygen <=> Pyridoxal + Ammonia + Hydrogen peroxide (R01710, EC 1.4.3.5). Catalysed by pyridoxamine 5'-phosphate oxidase: M6G65_11775, pdxH.
- Pyridoxamine => Pyridoxamine phosphate. ATP + Pyridoxamine <=> ADP + Pyridoxamine phosphate (R02493, EC 2.7.1.35). Catalysed by pyridoxine kinase: pdxY.

## Compounds on the reference map, across all species
Pyridoxal phosphate; L-Glutamine; D-Ribose 5-phosphate; D-Glyceraldehyde 3-phosphate; Succinate semialdehyde; Pyridoxal; Glycolaldehyde; D-Erythrose 4-phosphate; Pyridoxine; Pyridoxamine; Pyridoxine phosphate; Pyridoxamine phosphate; 4-Pyridoxate; 4-Pyridoxolactone; 2-(Acetamidomethylene)succinate; 3-Hydroxy-2-methylpyridine-5-carboxylate; 4-Phospho-D-erythronate; 2-(Hydroxymethyl)-4-oxobutanoate; 3-Hydroxy-2-methylpyridine-4,5-dicarboxylate; 2-(Hydroxymethyl)-3-(acetamidomethylene)succinate; 3-Hydroxy-4-hydroxymethyl-2-methylpyridine-5-carboxylate; 2-Methyl-3-hydroxy-5-formylpyridine-4-carboxylate; Isopyridoxal; 5-Pyridoxolactone; 2-Oxo-3-hydroxy-4-phosphobutanoate; O-Phospho-4-hydroxy-L-threonine; 4-Hydroxy-L-threonine; 2-Amino-3-oxo-4-phosphonooxybutyrate; 3-Amino-2-oxopropyl phosphate

## Related pathways
- Glycolysis / Gluconeogenesis; Pentose phosphate pathway; Glyoxylate and dicarboxylate metabolism; Butanoate metabolism; Thiamine metabolism
